5-phospho-alpha-D-ribose 1-diphosphate biosynthesis in Roseobacter denitrificans OCh 114

Class: Metabolic intermediate biosynthesis. Proteins placed by automatic annotation (unreviewed entries).

Sub-pathway: 5-phospho-alpha-D-ribose 1-diphosphate from D-ribose 5-phosphate (route I)
Step 1 of 1: ribose-phosphate diphosphokinase (EC 2.7.6.1). Genes: prs (RD1_3528, Q162T3)
  D-ribose 5-phosphate + ATP = 5-phospho-alpha-D-ribose 1-diphosphate + AMP + H(+) [RHEA:15609]

Sub-pathway: 5-phospho-alpha-D-ribose 1-diphosphate from D-ribose 5-phosphate (route II)
Step 3 of 3: ribose 1,5-bisphosphate phosphokinase (EC 2.7.4.23). Genes: phnN (RD1_2388, Q166Y5)
  alpha-D-ribose 1,5-bisphosphate + ATP = 5-phospho-alpha-D-ribose 1-diphosphate + ADP [RHEA:20109]

Not placed at a step:
Member: phosphopentomutase (EC 5.4.2.7). Genes: deoB (RD1_3978, Q161B2)
  alpha-D-ribose 1-phosphate = D-ribose 5-phosphate [RHEA:18793]
  2-deoxy-alpha-D-ribose 1-phosphate = 2-deoxy-D-ribose 5-phosphate [RHEA:27658]
